A KEGG organism pathway
Organism: Vreelandella venusta MA-ZP17-13 (Prokaryotes > Bacteria > other Gammaproteobacteria > Vreelandella)
Projected from a reference pathway through KEGG orthologs, so not all of it need apply to this organism.

[Reactions]
Formaldehyde => Formate. Formaldehyde + NAD+ + H2O <=> Formate + NADH + H+ (R00604, EC 1.2.1.46). Catalysed by glutathione-independent formaldehyde dehydrogenase: fdhA (EI420_01930).
2-Chloroethanol => Chloroacetaldehyde. 2-Chloroethanol + 2 Ferricytochrome c <=> Chloroacetaldehyde + 2 Ferrocytochrome c + 2 H+ (R05285, EC 1.1.2.8). Catalysed by alcohol dehydrogenase (cytochrome c): EI420_18165.
Chloroacetaldehyde => Chloroacetic acid. Chloroacetaldehyde + NAD+ + H2O <=> Chloroacetic acid + NADH + H+ (R05286, EC 1.2.1.3). Catalysed by aldehyde dehydrogenase (NAD+): EI420_17955.
Chloroacetic acid => Glycolate. Chloroacetic acid + H2O <=> Glycolate + Hydrochloric acid (R05287, EC 3.8.1.2). Catalysed by 2-haloacid dehalogenase: EI420_15800.
trans-3-Chloro-2-propene-1-ol => trans-3-Chloroallyl aldehyde. trans-3-Chloro-2-propene-1-ol + NAD+ <=> trans-3-Chloroallyl aldehyde + NADH + H+ (R05233, EC 1.1.1.1). Catalysed by alcohol dehydrogenase: EI420_20070; S-(hydroxymethyl)glutathione dehydrogenase / alcohol dehydrogenase: EI420_03080, EI420_15500; alcohol dehydrogenase, propanol-preferring: adhP (EI420_16000), EI420_20070.
trans-3-Chloroallyl aldehyde => trans-3-Chloroacrylic acid. trans-3-Chloroallyl aldehyde + H2O <=> trans-3-Chloroacrylic acid + 2 H+ (R05237, EC 1.2.1.3). Catalysed by aldehyde dehydrogenase (NAD+): EI420_17955.
cis-3-Chloro-2-propene-1-ol => cis-3-Chloroallyl aldehyde. cis-3-Chloro-2-propene-1-ol + NAD+ <=> cis-3-Chloroallyl aldehyde + NADH + H+ (R05234, EC 1.1.1.1). Catalysed by alcohol dehydrogenase: EI420_20070; S-(hydroxymethyl)glutathione dehydrogenase / alcohol dehydrogenase: EI420_03080, EI420_15500; alcohol dehydrogenase, propanol-preferring: adhP, EI420_20070.
cis-3-Chloroallyl aldehyde => cis-3-Chloroacrylic acid. cis-3-Chloroallyl aldehyde + H2O <=> cis-3-Chloroacrylic acid + 2 H+ (R05238, EC 1.2.1.3). Catalysed by aldehyde dehydrogenase (NAD+): EI420_17955.

Name of this pathway: Chloroalkane and chloroalkene degradation - Vreelandella venusta MA-ZP17-13
KEGG pathway hvn00625
Class: Metabolism > Xenobiotics biodegradation and metabolism
